Cysteine and methionine metabolism - Actinidia eriantha (wild kiwifruit)
KEGG pathway aew00270
Organism: Actinidia eriantha (wild kiwifruit) (Eukaryotes > Plants > Eudicots > Actinidiaceae)
Genes are placed on KEGG's reference pathway by orthology. The organism may not use every step.
Class: Metabolism > Amino acid metabolism

Cysteine and methionine are sulfur-containing amino acids. Cysteine is synthesized from serine through different pathways in different organism groups. In bacteria and plants, cysteine is converted from serine (via acetylserine) by transfer of hydrogen sulfide. In animals, methionine-derived homocysteine is used as sulfur source and its condensation product with serine (cystathionine) is converted to cysteine. Cysteine is metabolized to pyruvate in multiple routes. Methionine is an essential amino acid, which animals cannot synthesize. In bacteria and plants, methionine is synthesized from aspartate. S-Adenosylmethionine (SAM), synthesized from methionine and ATP, is a methyl group donor in many important transfer reactions including DNA methylation for regulation of gene expression. SAM may also be used to regenerate methionine in the methionine salvage pathway.

## Methionine salvage pathway (module M00034, complete in this genome)
Step 1: L-Methionine => S-Adenosyl-L-methionine. Orthophosphate + Diphosphate + S-Adenosyl-L-methionine <=> ATP + L-Methionine + H2O (R00177, EC 2.5.1.6). Catalysed by S-adenosylmethionine synthetase: SAM-2 (130751757), 130765997, 130753406, 130755607, 130770252, 130757602, 130795887.
Step 2: S-Adenosyl-L-methionine => S-Adenosylmethioninamine. S-Adenosyl-L-methionine + H+ <=> S-Adenosylmethioninamine + CO2 (R00178, EC 4.1.1.50). Catalysed by S-adenosylmethionine decarboxylase: BUD2 (130760432), 130773609, 130763542, 130777262, 130765943, 130791580, 130768770, 130784766, 130772529.
Step 3: S-Adenosylmethioninamine => 5'-Methylthioadenosine. S-Adenosylmethioninamine + Putrescine <=> 5'-Methylthioadenosine + Spermidine (R01920, EC 2.5.1.16). Catalysed by spermidine synthase: 130791766, 130753432, 130779689, 130767310, 130771750.
Step 4: 5'-Methylthioadenosine => 5-Methylthio-D-ribose. 5'-Methylthioadenosine + H2O <=> Adenine + 5-Methylthio-D-ribose (R01401, EC 3.2.2.16). Catalysed by 5'-methylthioadenosine nucleosidase: 130774650, 130779917, 130780552.
Step 5: 5-Methylthio-D-ribose => S-Methyl-5-thio-D-ribose 1-phosphate. ATP + 5-Methylthio-D-ribose <=> ADP + S-Methyl-5-thio-D-ribose 1-phosphate (R04143, EC 2.7.1.100). Catalysed by 5-methylthioribose kinase: MTK (130779810).
Step 6: S-Methyl-5-thio-D-ribose 1-phosphate <=> S-Methyl-5-thio-D-ribulose 1-phosphate (R04420, EC 5.3.1.23). Catalysed by methylthioribose-1-phosphate isomerase: 130775422, 130756458.
Step 7: S-Methyl-5-thio-D-ribulose 1-phosphate => 2,3-Diketo-5-methylthiopentyl-1-phosphate. S-Methyl-5-thio-D-ribulose 1-phosphate <=> 2,3-Diketo-5-methylthiopentyl-1-phosphate + H2O (R07392, EC 4.2.1.109). Catalysed by methylthioribulose 1-phosphate dehydratase / enolase-phosphatase E1: 130761034, 130773855, 130788939, 130789156, 130755624.
Step 8: 2,3-Diketo-5-methylthiopentyl-1-phosphate => 2-Hydroxy-3-keto-5-methylthiopentenyl-1-phosphate. Reaction R07393. No gene is listed for this step.
Step 9: 2-Hydroxy-3-keto-5-methylthiopentenyl-1-phosphate => 1,2-Dihydroxy-5-(methylthio)pent-1-en-3-one. Reaction R07394. No gene is listed for this step.
* Alternative to steps 8-9: 2,3-Diketo-5-methylthiopentyl-1-phosphate => 1,2-Dihydroxy-5-(methylthio)pent-1-en-3-one. 2,3-Diketo-5-methylthiopentyl-1-phosphate + H2O <=> 1,2-Dihydroxy-5-(methylthio)pent-1-en-3-one + Orthophosphate (R07395, EC 3.1.3.77). Catalysed by methylthioribulose 1-phosphate dehydratase / enolase-phosphatase E1: 130761034, 130773855, 130788939, 130789156, 130755624.
Step 10: 1,2-Dihydroxy-5-(methylthio)pent-1-en-3-one => 4-Methylthio-2-oxobutanoic acid. 1,2-Dihydroxy-5-(methylthio)pent-1-en-3-one + Oxygen <=> 4-Methylthio-2-oxobutanoic acid + Formate (R07364, EC 1.13.11.54). Catalysed by 1,2-dihydroxy-3-keto-5-methylthiopentene dioxygenase: 130775033, 130775035, 130763610.
Step 11: 4-Methylthio-2-oxobutanoic acid => L-Methionine. 4-Methylthio-2-oxobutanoic acid + L-Glutamate <=> L-Methionine + 2-Oxoglutarate (R07396, EC 2.6.1.5). Catalysed by tyrosine aminotransferase: 130761651, 130773880, TAT7 (130763007), 130751012, 130790158, 130790620, 130751420. Alternatively: L-Glutamine + 4-Methylthio-2-oxobutanoic acid <=> 2-Oxoglutaramate + L-Methionine (R12507, EC 2.6.1.117). Catalysed by L-glutamine---4-(methylsulfanyl)-2-oxobutanoate aminotransferase: 130772851, 130786815.

## Methionine biosynthesis, aspartate => homoserine => methionine (module M00017, complete in this genome)
Step 1: L-Aspartate => 4-Phospho-L-aspartate. ATP + L-Aspartate <=> ADP + 4-Phospho-L-aspartate (R00480, EC 2.7.2.4). Catalysed by aspartate kinase: 130775203, 130792195, 130755304; bifunctional aspartokinase / homoserine dehydrogenase 1: 130780862, 130785372.
Step 2: 4-Phospho-L-aspartate => L-Aspartate 4-semialdehyde. L-Aspartate 4-semialdehyde + Orthophosphate + NADP+ <=> 4-Phospho-L-aspartate + NADPH + H+ (R02291, EC 1.2.1.11). Catalysed by aspartate-semialdehyde dehydrogenase: 130765677.
Step 3: L-Aspartate 4-semialdehyde <=> L-Homoserine. L-Homoserine + NAD+ <=> L-Aspartate 4-semialdehyde + NADH + H+ (R01773, EC 1.1.1.3). Catalysed by bifunctional aspartokinase / homoserine dehydrogenase 1: 130780862, 130785372. Alternatively: L-Homoserine + NADP+ <=> L-Aspartate 4-semialdehyde + NADPH + H+ (R01775, EC 1.1.1.3). Catalysed by bifunctional aspartokinase / homoserine dehydrogenase 1: 130780862, 130785372.
Step 4: L-Homoserine <=> O-Succinyl-L-homoserine. Reaction R01777. No gene is listed for this step.
Step 5: O-Succinyl-L-homoserine => L-Cystathionine. O-Succinyl-L-homoserine + L-Cysteine <=> L-Cystathionine + Succinate (R03260, EC 2.5.1.48). Catalysed by cystathionine gamma-synthase: MTO1 (130753353), 130775551.
Step 6: From the product of step 3: L-Homoserine => O-Phospho-L-homoserine. ATP + L-Homoserine <=> ADP + O-Phospho-L-homoserine (R01771, EC 2.7.1.39). Catalysed by homoserine kinase: 130780036.
Step 7: O-Phospho-L-homoserine => L-Cystathionine. O-Phospho-L-homoserine + L-Cysteine <=> L-Cystathionine + Orthophosphate (R13363, EC 2.5.1.160). Catalysed by plant cystathionine gamma-synthase: MTO1, 130775551.
Step 8: L-Cystathionine => L-Homocysteine. L-Cystathionine + H2O <=> L-Homocysteine + Ammonia + Pyruvate (R01286, EC 4.4.1.13). Catalysed by cysteine-S-conjugate beta-lyase: CBL (130757668).
Step 9: L-Homocysteine => L-Methionine. 5-Methyltetrahydropteroyltri-L-glutamate + L-Homocysteine <=> Tetrahydropteroyltri-L-glutamate + L-Methionine (R04405, EC 2.1.1.14). Catalysed by 5-methyltetrahydropteroyltriglutamate--homocysteine methyltransferase: 130790087, 130795414, 130795793, 130757517.

## Ethylene biosynthesis, methionine => ethylene (module M00368, complete in this genome)
Step 1: L-Methionine => S-Adenosyl-L-methionine. Reaction R00177 (SAM-2, 130765997, 130753406, 130755607, 130770252, 130757602, 130795887), as in step 1 of module M00034.
Step 2: S-Adenosyl-L-methionine => 1-Aminocyclopropane-1-carboxylate. S-Adenosyl-L-methionine <=> 1-Aminocyclopropane-1-carboxylate + 5'-Methylthioadenosine (R00179, EC 4.4.1.14). Catalysed by 1-aminocyclopropane-1-carboxylate synthase: 130787622, 130776939, 130789996, 130768384, 130756313; 1-aminocyclopropane-1-carboxylate synthase 1/2/6: 130752677, 130753051, 130792775, 130781991.
Step 3: 1-Aminocyclopropane-1-carboxylate => Ethylene. 1-Aminocyclopropane-1-carboxylate + Ascorbate + Oxygen <=> Ethylene + Cyanide ion + Dehydroascorbate + CO2 + 2 H2O (R07214, EC 1.14.17.4). Catalysed by aminocyclopropanecarboxylate oxidase: 130786338, 130788809, 130776256, 130790243, 130751431, 130752378, 130756628, 130783452, 130783463, 130795399, 130758271, 130759649.

## Cysteine biosynthesis, serine => cysteine (module M00021, complete in this genome)
Step 1: L-Serine <=> O-Acetyl-L-serine. L-Serine + Acetyl-CoA <=> O-Acetyl-L-serine + CoA (R00586, EC 2.3.1.30). Catalysed by serine O-acetyltransferase: 130751964, 130778107, 130782294, 130794411, SERAT1;1 (130795979), 130772485, 130772505.
Step 2: O-Acetyl-L-serine + Hydrogen sulfide => L-Cysteine. O-Acetyl-L-serine + Hydrogen sulfide <=> L-Cysteine + Acetate (R00897, EC 2.5.1.47). Catalysed by cysteine synthase: 130785696, 130786281, 130786282, 130776971, 130751822, 130781699; L-3-cyanoalanine synthase/ cysteine synthase: CYSC1 (130753532).

## Methionine degradation (module M00035, partly present)
Step 1: L-Methionine => S-Adenosyl-L-methionine. Reaction R00177 (SAM-2, 130765997, 130753406, 130755607, 130770252, 130757602, 130795887), as in step 1 of module M00034.
Step 2: S-Adenosyl-L-methionine => S-Adenosyl-L-homocysteine. S-Adenosyl-L-methionine + DNA cytosine <=> S-Adenosyl-L-homocysteine + 5-Methylcytosine in DNA (R04858, EC 2.1.1.37). Catalysed by DNA (cytosine-5)-methyltransferase 1: 130786097, 130779017, 130766286, 130781299, 130755396, 130770045, CMT2 (130757030); DNA (cytosine-5)-methyltransferase 3: 130786726, 130787035, 130764008, 130781503.
Step 3: S-Adenosyl-L-homocysteine => L-Homocysteine. S-Adenosyl-L-homocysteine + H2O <=> Adenosine + L-Homocysteine (R00192, EC 3.13.2.1). Catalysed by adenosylhomocysteinase: 130768627, 130783913.
Step 4: L-Serine + L-Homocysteine => L-Cystathionine. Reaction R01290. No gene is listed for this step.

## Further reactions
* L-Methionine => Methanethiol. L-Methionine + H2O <=> Methanethiol + Ammonia + 2-Oxobutanoate (R00654, EC 4.4.1.11). Catalysed by methionine-gamma-lyase: MGL (130792456).
* L-Methionine => 4-Methylthio-2-oxobutanoic acid. L-Methionine + Indolepyruvate <=> 4-Methylthio-2-oxobutanoic acid + L-Tryptophan (R12055, EC 2.6.1.-). Catalysed by aromatic aminotransferase: 130761595, 130754588.
* S-Adenosyl-L-methionine => Nicotianamine + 5'-Methylthioadenosine. 3 S-Adenosyl-L-methionine <=> 3 5'-Methylthioadenosine + Nicotianamine (R00075, EC 2.5.1.43). Catalysed by nicotianamine synthase: 130785706, 130775573, 130750111, NAS4 (130778433), 130754407, 130758937.
* 1,2-Dihydroxy-5-(methylthio)pent-1-en-3-one => 3-(Methylthio)propanoate. 1,2-Dihydroxy-5-(methylthio)pent-1-en-3-one + Oxygen <=> 3-(Methylthio)propanoate + Formate + CO (R07363, EC 1.13.11.53). Catalysed by 1,2-dihydroxy-3-keto-5-methylthiopentene dioxygenase: 130775033, 130775035, 130763610.
* L-Homocysteine => L-Methionine. S-Methyl-L-methionine + L-Homocysteine <=> 2 L-Methionine (R11063, EC 2.1.1.10). Catalysed by homocysteine S-methyltransferase: 130761275, 130792057, 130757326, 130758560, HMT-1 (130771736).
* O-Acetyl-L-homoserine => L-Homocysteine. O-Acetyl-L-homoserine + Thiosulfate + Thioredoxin + H+ <=> L-Homocysteine + Sulfite + Thioredoxin disulfide + Acetate (R02026). Catalysed by cystathionine gamma-synthase: MTO1, 130775551.
* O-Acetyl-L-homoserine => L-Cystathionine. O-Acetyl-L-homoserine + L-Cysteine <=> L-Cystathionine + Acetate (R03217, EC 2.5.1.48). Catalysed by cystathionine gamma-synthase: MTO1, 130775551.
* O-Succinyl-L-homoserine => 2-Oxobutanoate. O-Succinyl-L-homoserine + H2O <=> 2-Oxobutanoate + Succinate + Ammonia (R00999, EC 2.5.1.48). Catalysed by cystathionine gamma-synthase: MTO1, 130775551.
* 2-Oxobutanoate <=> (S)-2-Aminobutanoate. (S)-2-Aminobutanoate + 2-Oxoglutarate <=> 2-Oxobutanoate + L-Glutamate (R10991, EC 2.6.1.42). Catalysed by branched-chain amino acid aminotransferase: 130776142, 130777351, 130777352, 130769402.
* (S)-2-Aminobutanoate => gamma-L-Glutamyl-L-2-aminobutyrate. ATP + L-Glutamate + (S)-2-Aminobutanoate <=> ADP + Orthophosphate + gamma-L-Glutamyl-L-2-aminobutyrate (R10993, EC 6.3.2.2). Catalysed by glutamate---cysteine ligase: 130753901, 130793598.
* gamma-L-Glutamyl-L-2-aminobutyrate => Ophthalmate. ATP + gamma-L-Glutamyl-L-2-aminobutyrate + Glycine <=> ADP + Orthophosphate + Ophthalmate (R10994, EC 6.3.2.3). Catalysed by glutathione synthase: 130795375, 130784092.
* 2-Oxobutanoate <=> (S)-2-Aminobutanoate. L-Alanine + 2-Oxobutanoate <=> Pyruvate + (S)-2-Aminobutanoate (R10992, EC 2.6.1.44). Catalysed by alanine-glyoxylate transaminase / (R)-3-amino-2-methylpropionate-pyruvate transaminase: 130773620, 130762360, AGT2 (130776824), 130764674.
* O-Succinyl-L-homoserine => L-Homocysteine. O-Succinyl-L-homoserine + Hydrogen sulfide <=> L-Homocysteine + Succinate (R01288, EC 2.5.1.48). Catalysed by cystathionine gamma-synthase: MTO1, 130775551.
* L-Cysteine <=> Pyruvate. L-Cysteine + H2O <=> Hydrogen sulfide + Pyruvate + Ammonia (R00782, EC 4.4.1.13, 4.4.1.28). Catalysed by cysteine-S-conjugate beta-lyase: CBL; L-cysteine desulfhydrase: LCD (130751028), 130780024, 130758500, 130784460.
* 3-Sulfino-L-alanine => 3-Sulfinylpyruvate. 3-Sulfino-L-alanine + 2-Oxoglutarate <=> 3-Sulfinylpyruvate + L-Glutamate (R02619, EC 2.6.1.1). Catalysed by aspartate aminotransferase, chloroplastic: 130765960, 130757153; aspartate aminotransferase, cytoplasmic: 130765917, 130757285; aspartate aminotransferase, mitochondrial: 130773622, ASP1 (130789344), 130764691.
* Mercaptopyruvate => 3-Mercaptolactate. 3-Mercaptolactate + NAD+ <=> Mercaptopyruvate + NADH + H+ (R03104, EC 1.1.1.27). Catalysed by L-lactate dehydrogenase: 130752573, 130792580.
* Mercaptopyruvate => Pyruvate. Mercaptopyruvate + Thioredoxin <=> Hydrogen sulfide + Pyruvate + Thioredoxin disulfide (R03105, EC 2.8.1.2). Catalysed by thiosulfate/3-mercaptopyruvate sulfurtransferase: 130751339, 130771549.
* L-Cysteine <=> Mercaptopyruvate. L-Cysteine + 2-Oxoglutarate <=> Mercaptopyruvate + Glutamate (R00896, EC 2.6.1.1). Catalysed by aspartate aminotransferase, chloroplastic: 130765960, 130757153; aspartate aminotransferase, cytoplasmic: 130765917, 130757285; aspartate aminotransferase, mitochondrial: 130773622, ASP1, 130764691.
* L-Cysteate <=> 3-Sulfopyruvate. L-Cysteate + 2-Oxoglutarate <=> 3-Sulfopyruvate + L-Glutamate (R02433, EC 2.6.1.1). Catalysed by aspartate aminotransferase, chloroplastic: 130765960, 130757153; aspartate aminotransferase, cytoplasmic: 130765917, 130757285; aspartate aminotransferase, mitochondrial: 130773622, ASP1, 130764691.
* D-Cysteine => Pyruvate. D-Cysteine + H2O <=> Hydrogen sulfide + Ammonia + Pyruvate (R01874, EC 4.4.1.15). Catalysed by D-cysteine desulfhydrase: 130790654, 130752073, 130779358, 130792156.
* L-Cystine => Thiocysteine. L-Cystine + H2O <=> Pyruvate + Ammonia + Thiocysteine (R02408, EC 4.4.1.13). Catalysed by cysteine-S-conjugate beta-lyase: CBL.
* O-Phospho-L-serine <=> 3-Phosphonooxypyruvate. O-Phospho-L-serine + 2-Oxoglutarate <=> 3-Phosphonooxypyruvate + L-Glutamate (R04173, EC 2.6.1.52). Catalysed by phosphoserine aminotransferase: 130778075, 130758284.
* 3-Phosphonooxypyruvate <=> 3-Phospho-D-glycerate. 3-Phospho-D-glycerate + NAD+ <=> 3-Phosphonooxypyruvate + NADH + H+ (R01513, EC 1.1.1.95). Catalysed by D-3-phosphoglycerate dehydrogenase / 2-oxoglutarate reductase: 130787770, 130787853, 130750648, 130779812, 130780543, 130755718, 130759252.
* O-Phospho-L-serine => L-Cysteine. O-Phospho-L-serine + Hydrogen sulfide <=> L-Cysteine + Orthophosphate (R07274, EC 2.5.1.47). Catalysed by cysteine synthase: 130785696, 130786281, 130786282, 130776971, 130751822, 130781699.
* O-Acetyl-L-serine => S-Sulfo-L-cysteine. O-Acetyl-L-serine + Thiosulfate <=> S-Sulfo-L-cysteine + Acetate (R03132, EC 2.5.1.144). Catalysed by S-sulfo-L-cysteine synthase (O-acetyl-L-serine-dependent): 130757315.
* (2R)-3-Sulfolactate <=> 3-Sulfopyruvate. (2R)-3-Sulfolactate + NAD+ <=> 3-Sulfopyruvate + NADH + H+ (R07136, EC 1.1.1.37). Catalysed by malate dehydrogenase: 130760687, 130773206, 130774959, 130764552, 130777978; malate dehydrogenase: 130761995, 130762441, 130762653, 130777345, 130751262, 130778859, 130755154, 130755856, 130769333, 130796115.

## Compounds on the reference map, across all species
S-Adenosyl-L-methionine; S-Adenosyl-L-homocysteine; Pyruvate; L-Alanine; L-Aspartate; Glutathione; Sulfate; L-Serine; L-Methionine; Sulfite; L-Cysteine; 2-Oxobutanoate; L-Homocysteine; 5'-Methylthioadenosine; 3-Phospho-D-glycerate; L-Homoserine; Hydrogen sulfide; Methanethiol; L-Aspartate 4-semialdehyde; L-Cystine; L-Cysteate; 3-Sulfino-L-alanine; D-Cysteine; Mercaptopyruvate; O-Acetyl-L-serine; O-Phospho-L-serine; O-Acetyl-L-homoserine; O-Phospho-L-homoserine; O-Succinyl-L-homoserine; S-Adenosylmethioninamine; 4-Methylthio-2-oxobutanoic acid; 1-Aminocyclopropane-1-carboxylate; L-Homocystine; Thiocysteine; Dehydroalanine; L-Cystathionine; (S)-2-Aminobutanoate; L-Methionine S-oxide; 4-Phospho-L-aspartate; 5-Methylthio-D-ribose; N-Formylmethionine; 3-Phosphonooxypyruvate; S-Inosyl-L-homocysteine; S-Ribosyl-L-homocysteine; S-Methyl-5-thio-D-ribose 1-phosphate; S-Methyl-5-thio-D-ribulose 1-phosphate; Nicotianamine; Aminoacyl-L-methionine; S-Glutathionyl-L-cysteine; 3-Sulfinylpyruvate; 3-Sulfopyruvate; 3-Mercaptolactate; S-Sulfo-L-cysteine; Ethylene; 3-(Methylthio)propanoate; Sulfur dioxide; 1-Deoxy-D-xylulose 5-phosphate; HSO3-; (S)-3-Sulfolactate; (2R)-3-Sulfolactate; 1,2-Dihydroxy-5-(methylthio)pent-1-en-3-one; 2,3-Diketo-5-methylthiopentyl-1-phosphate; 2-Hydroxy-3-keto-5-methylthiopentenyl-1-phosphate; N-Acyl-L-homoserine lactone; 5'-S-Methyl-5'-thioinosine; gamma-L-Glutamyl-L-2-aminobutyrate; Ophthalmate; S-Methyl-1-thio-D-xylulose 5-phosphate

## Modules complete in this genome
* Cysteine biosynthesis, serine => cysteine (M00021)
* Ethylene biosynthesis, methionine => ethylene (M00368)
* Methionine salvage pathway (M00034)
* Methionine biosynthesis, aspartate => homoserine => methionine (M00017)

## Related pathways
* Glycolysis / Gluconeogenesis; Alanine, aspartate and glutamate metabolism; Glycine, serine and threonine metabolism; Valine, leucine and isoleucine biosynthesis; Taurine and hypotaurine metabolism; Glutathione metabolism; Pyruvate metabolism; Propanoate metabolism; Pantothenate and CoA biosynthesis; Terpenoid backbone biosynthesis; Sulfur metabolism
